UMP biosynthesis via salvage pathway in Mycolicibacterium grossiae

Class: Pyrimidine metabolism. Proteins placed by automatic annotation (unreviewed entries).

Sub-pathway: UMP from uracil
Step 1 of 1: uracil phosphoribosyltransferase (EC 2.4.2.9). Genes: BEL07_15800 (A0A1E8Q2J0), upp (BEL07_05100, A0A1E8Q9H9)
  UMP + diphosphate = 5-phospho-alpha-D-ribose 1-diphosphate + uracil [RHEA:13017]
